Phenylacetate degradation in Agromyces cerinus subsp. cerinus

Class: Aromatic compound metabolism. Proteins placed by automatic annotation (unreviewed entries).

Member: phenylacetate--CoA ligase (EC 6.2.1.30). Genes: SAMN05443544_1555 (A0A1N6EXV7)
  2-phenylacetate + ATP + CoA = phenylacetyl-CoA + AMP + diphosphate [RHEA:20956]
